Organism: Zobellia galactanivorans. Proteins placed by automatic annotation (unreviewed entries).

Sub-pathway: hydrogen sulfide from sulfite (NADPH route)
Step 1 of 1: assimilatory sulfite reductase (NADPH) (EC 1.8.1.2). Genes: cysI (zobellia_304, G0L0F5)
  hydrogen sulfide + 3 NADP(+) + 3 H2O = sulfite + 3 NADPH + 4 H(+) [RHEA:13801]

Pathway: hydrogen sulfide biosynthesis (sulfur metabolism) in Zobellia galactanivorans.
